A KEGG organism pathway
Organism: Serratia bockelmannii K-L0007
Projected from a reference pathway through KEGG orthologs, so not all of it need apply to this organism.
Only part of this genome's gene assignments is listed here.

Reactions
  L-Tyrosine <=> 3-(4-Hydroxyphenyl)pyruvate. L-Tyrosine + 2-Oxoglutarate <=> 3-(4-Hydroxyphenyl)pyruvate + L-Glutamate (R00734, EC 2.6.1.9). Catalysed by histidinol-phosphate aminotransferase: hisC (ACSJLU_001594).
  4-Maleylacetoacetate <=> 4-Fumarylacetoacetate (R03181, EC 5.2.1.2). Catalysed by maleylacetoacetate isomerase: maiA (ACSJLU_003366).
  2,5-Dihydroxybenzoate => Maleylpyruvate. 2,5-Dihydroxybenzoate + Oxygen <=> Maleylpyruvate (R02656, EC 1.13.11.4). Catalysed by gentisate 1,2-dioxygenase: gtdA (ACSJLU_003368).
  4-Hydroxyphenylacetate => 3,4-Dihydroxyphenylacetate. 4-Hydroxyphenylacetate + Oxygen + NADH + H+ <=> 3,4-Dihydroxyphenylacetate + NAD+ + H2O (R02698, EC 1.14.14.9). Catalysed by flavin reductase (NADH): hpaC (ACSJLU_000585).
  3-Hydroxyphenylacetate => 3,4-Dihydroxyphenylacetate. 3-Hydroxyphenylacetate + Oxygen + NADH + H+ <=> 3,4-Dihydroxyphenylacetate + NAD+ + H2O (R03299, EC 1.14.14.9). Catalysed by flavin reductase (NADH): hpaC.
  3,4-Dihydroxyphenylethyleneglycol <=> 3,4-Dihydroxymandelaldehyde. 3,4-Dihydroxyphenylethyleneglycol + NAD+ <=> 3,4-Dihydroxymandelaldehyde + NADH + H+ (R04880, EC 1.1.1.1). Catalysed by acetaldehyde dehydrogenase / alcohol dehydrogenase: adhE (ACSJLU_002683).

This pathway is Tyrosine metabolism - Serratia bockelmannii K-L0007.
KEGG pathway sboc00350
Class: Metabolism > Amino acid metabolism
